MapMan bin: Protein modification > phosphorylation > protein serine/threonine phosphatase superfamily > PPM/PP2C Mn/Mg-dependent phosphatase families > clade E phosphatase
Species: Brassica oleracea
Database: MapMan bin assignment (PLAZA 5.0)
Identifier: 18.4.25.2.5
Parent bin: Protein modification > phosphorylation > protein serine/threonine phosphatase superfamily > PPM/PP2C Mn/Mg-dependent phosphatase families

Genes assigned to this bin (24):
BolC5t28980H, BolC3t16291H, BolC8t46867H, BolC6t40363H, BolC4t25941H, BolC2t09680H, BolC9t53527H, BolC9t58416H, BolC4t26235H, BolC5t30165H, BolC5t35068H, BolC1t04719H, BolC5t33708H, BolC1t05879H, BolC9t53208H, BolC9t60203H, BolC7t44727H, BolC7t46386H, BolC4t25336H, BolC5t34375H, BolC3t20983H, BolC1t05680H, BolC3t20375H, BolC2t11902H
